Gluconeogenesis in Mycolicibacterium sphagni

Class: Carbohydrate biosynthesis. Proteins placed by automatic annotation (unreviewed entries).

Member: phosphoenolpyruvate carboxykinase (GTP) (EC 4.1.1.32). Genes: pckG (CG716_06065, A0A255DNT2)
  oxaloacetate + GTP = phosphoenolpyruvate + GDP + CO2 [RHEA:10388]
Member: fructose-bisphosphatase (EC 3.1.3.11). Genes: glpX (CG716_09275, A0A255DLQ4)
  beta-D-fructose 1,6-bisphosphate + H2O = beta-D-fructose 6-phosphate + phosphate [RHEA:11064]
Member: pyruvate, water dikinase (EC 2.7.9.2). Genes: CG716_28475 (A0A255D7B3)
  pyruvate + ATP + H2O = phosphoenolpyruvate + AMP + phosphate + 2 H(+) [RHEA:11364]
Member: glucose-6-phosphate isomerase (EC 5.3.1.9). Genes: pgi (CG716_13350, A0A255DIV0)
  alpha-D-glucose 6-phosphate = beta-D-fructose 6-phosphate [RHEA:11816]
Member: triose-phosphate isomerase (EC 5.3.1.1). Genes: tpiA (CG716_08030, A0A255DNW4)
  D-glyceraldehyde 3-phosphate = dihydroxyacetone phosphate [RHEA:18585]
Member: pyruvate carboxylase (EC 6.4.1.1). Genes: CG716_23595 (A0A255D9Y2)
  hydrogencarbonate + pyruvate + ATP = oxaloacetate + ADP + phosphate + H(+) [RHEA:20844]
